One subsystem of EMBL GEMs Halomonas anticariensis FP35 DSM 16096, a genome-scale metabolic model of Halomonas anticariensis FP35 DSM 16096: 159 reactions and 5 genes.
The model file names no subsystems; reactions are grouped by the subsystem or pathway that their identifiers have in BiGG, VMH, KEGG or MetaCyc, so a group may be only a fragment of its pathway.

- 3 Hydroxyphenylacetic acid [extracellular space] ⇌ 3 Hydroxyphenylacetic acid [periplasm]. 3 hydroxyphenylacetic acid transport via diffusion extracellular to periplasm, encoded by WP_016417927.1 or WP_016417956.1.
- 3-Hydroxypropanoate [extracellular space] ⇌ 3-Hydroxypropanoate [periplasm]. 3-hydroxypropionate transport via diffusion (extracellular to periplasm), encoded by WP_016417956.1.
- L-alanine-D-glutamate-meso-2,6-diaminoheptanedioate [extracellular space] ⇌ L-alanine-D-glutamate-meso-2,6-diaminoheptanedioate [periplasm]. LalaDgluMdap (tripeptide) transport via diffusion (extracellular to periplasm), encoded by WP_016417956.1.
- 4-Hydroxyphenylacetaldehyde [extracellular space] ⇌ 4-Hydroxyphenylacetaldehyde [periplasm]. 4-hydroxyphenylacetaldehyde transport via diffusion (extracellular to periplasm), encoded by WP_016417956.1.
- L-alanine-D-glutamate-meso-2,6-diaminoheptanedioate-D-alanine [extracellular space] ⇌ L-alanine-D-glutamate-meso-2,6-diaminoheptanedioate-D-alanine [periplasm]. LalaDgluMdapDala (pentapeptide) transport via diffusion (extracellular to periplasm), encoded by WP_016417956.1.
- 5-Methylthio-D-ribose [extracellular space] ⇌ 5-Methylthio-D-ribose [periplasm]. 5-Methylthio-D-ribose transport via proton diffusion (extracellular to periplasm), encoded by WP_016417956.1.
- 4-Aminobutanoate [extracellular space] ⇌ 4-Aminobutanoate [periplasm]. 4-aminobutyrate transport via diffusion (extracellular to periplasm), encoded by WP_016417956.1.
- Acetoacetate [extracellular space] ⇌ Acetoacetate [periplasm]. Acetoacetate transport via diffusion (extracellular to periplasm), encoded by WP_016417956.1.
- Acetaldehyde [extracellular space] ⇌ Acetaldehyde [periplasm]. Acetaldehyde transport via diffusion (extracellular to periplasm), encoded by WP_016417956.1.
- N-Acetyl-D-galactosamine 1-phosphate [extracellular space] ⇌ N-Acetyl-D-galactosamine 1-phosphate [periplasm]. N-acetyl-D-galactosamine 1-phosphate transport via diffusion (extracellular to periplasm), encoded by WP_016417956.1.
- O-Acetyl-L-serine [extracellular space] ⇌ O-Acetyl-L-serine [periplasm]. O-Acetyl-L-serine transport via diffusion (extracellular to periplasm), encoded by WP_016417956.1.
- Acetate [extracellular space] ⇌ Acetate [periplasm]. Acetate transport via diffusion (extracellular to periplasm), encoded by WP_016415056.1 or WP_016415591.1 or WP_016417956.1.
- Adenine [extracellular space] ⇌ Adenine [periplasm]. Adenine transport via diffusion (extracellular to periplasm), encoded by WP_016417956.1.
- Agmatine [extracellular space] ⇌ Agmatine [periplasm]. Agmatine transport via diffusion (extracellular to periplasm), encoded by WP_016417956.1.
- D-Alanyl-D-alanine [extracellular space] ⇌ D-Alanyl-D-alanine [periplasm]. D-alanyl-D-alanine (DalaDala) transport via diffusion (extracellular to periplasm), encoded by WP_016417956.1.
- L-Alanine [extracellular space] ⇌ L-Alanine [periplasm]. L-alanine transport via diffusion (extracellular to periplasm), encoded by WP_016417956.1.
- Allantoin [extracellular space] ⇌ Allantoin [periplasm]. Allantoin transport via diffusion (extracellular to periplasm), encoded by WP_016417956.1.
- N-Acetyl-D-glucosamine(anhydrous)N-Acetylmuramic acid [extracellular space] ⇌ N-Acetyl-D-glucosamine(anhydrous)N-Acetylmuramic acid [periplasm]. GlcNAc-anhMurNAc transport via diffusion (extracellular to periplasm), encoded by WP_016417956.1.
- L-Arabinose [extracellular space] ⇌ L-Arabinose [periplasm]. L-arabinose transport via diffusion (extracellular to periplasm), encoded by WP_016417956.1.
- L-Arginine [extracellular space] ⇌ L-Arginine [periplasm]. L-arginine transport via diffusion (extracellular to periplasm), encoded by WP_016417956.1.
- L-Asparagine [extracellular space] ⇌ L-Asparagine [periplasm]. L-asparagine transport via diffusion (extracellular to periplasm), encoded by WP_016417956.1.
- Arsenite [extracellular space] ⇌ Arsenite [periplasm]. Arsenite transport via diffusion (extracellular to periplasm), encoded by WP_016417956.1.
- L-Aspartate [extracellular space] ⇌ L-Aspartate [periplasm]. L-aspartate transport via diffusion (extracellular to periplasm), encoded by WP_016417956.1.
- Butanesulfonate [extracellular space] ⇌ Butanesulfonate [periplasm]. Butanesulfonate transport via diffusion (extracellular to periplasm), encoded by WP_016415056.1 or WP_016415591.1 or WP_016417956.1.
- Butyrate (n-C4:0) [extracellular space] ⇌ Butyrate (n-C4:0) [periplasm]. Butyrate transport via diffusion (extracellular to periplasm), encoded by WP_016415056.1 or WP_016415591.1 or WP_016417956.1.
- Calcium [extracellular space] ⇌ Calcium [periplasm]. Calcium (Ca+2) transport via diffusion (extracellular to periplasm) (EC 3.6.3.8), encoded by WP_016415056.1 or WP_016415591.1 or WP_016417956.1.
- Cadmium [extracellular space] ⇌ Cadmium [periplasm]. Cadmium (Cd+2) transport via diffusion (extracellular to periplasm), encoded by WP_016415056.1 or WP_016415591.1 or WP_016417956.1.
- Cys-Gly [extracellular space] ⇌ Cys-Gly [periplasm]. L-Cysteinylglycine transport via diffusion (extracellular to periplasm), encoded by WP_016417956.1.
- Choline [extracellular space] ⇌ Choline [periplasm]. Choline transport via diffusion (extracellular to periplasm), encoded by WP_016417956.1.
- N,N'-diacetylchitobiose [extracellular space] ⇌ N,N'-diacetylchitobiose [periplasm]. Chitobiose transport via diffusion (extracellular to periplasm), encoded by WP_016417956.1.
- Cellobiose [extracellular space] ⇌ Cellobiose [periplasm]. Cellobiose transport transport via diffusion extracellular to periplasm, encoded by WP_016417927.1 or WP_016417956.1.
- Cellobiose [periplasm] → Cellobiose [cytosol]. Cellobiose transport via permease, no gene assigned.
- Chloride [extracellular space] ⇌ Chloride [periplasm]. Chloride (Cl-1) transport via diffusion (extracellular to periplasm), encoded by WP_016415056.1 or WP_016415591.1 or WP_016417956.1.
- Chloramphenicol [extracellular space] ⇌ Chloramphenicol [periplasm]. Chloramphenicol transport via diffusion (extracellular to periplasm), encoded by WP_016417956.1.
- CO2 [extracellular space] ⇌ CO2 [periplasm]. CO2 transport via diffusion (extracellular to periplasm), encoded by WP_016415056.1 or WP_016415591.1 or WP_016417956.1.
- Co2+ [extracellular space] ⇌ Co2+ [periplasm]. Cobalt (Co+2) transport via diffusion (extracellular to periplasm), encoded by WP_016415056.1 or WP_016415591.1 or WP_016417956.1.
- L-Carnitine [extracellular space] ⇌ L-Carnitine [periplasm]. L-carnitine transport via diffusion (extracellular to periplasm), encoded by WP_016417956.1.
- Cu2+ [extracellular space] ⇌ Cu2+ [periplasm]. Copper (Cu+2) transport via diffusion (extracellular to periplasm), encoded by WP_016415056.1 or WP_016415591.1 or WP_016417956.1.
- Cu+ [extracellular space] ⇌ Cu+ [periplasm]. Copper (Cu+1) transport via diffusion (extracellular to periplasm), encoded by WP_016415056.1 or WP_016415591.1 or WP_016417956.1.
- Cyanate [extracellular space] ⇌ Cyanate [periplasm]. Cyanate transport via diffusion (extracellular to periplasm), encoded by WP_016417956.1.
- L-Cysteine [extracellular space] ⇌ L-Cysteine [periplasm]. L-cysteine transport via diffusion (extracellular to periplasm), encoded by WP_016417956.1.
- Cytidine [extracellular space] ⇌ Cytidine [periplasm]. Cytidine transport via diffusion (extracellular to periplasm), encoded by WP_016417956.1.
- D-Alanine [extracellular space] ⇌ D-Alanine [periplasm]. D-Alanine transport via diffusion (extracellular to periplasm), encoded by WP_016417956.1.
- D Arabinose [extracellular space] ⇌ D Arabinose [periplasm]. D-arabinose transport via diffusion (extracellular to periplasm), encoded by WP_016417927.1 or WP_016417956.1.
- Decanoate (n-C10:0) [extracellular space] ⇌ Decanoate (n-C10:0) [periplasm]. Decanoate transport via diffusion (extracellular to periplasm), encoded by WP_016417956.1.
- 2-Dehydro-3-deoxy-D-gluconate [extracellular space] ⇌ 2-Dehydro-3-deoxy-D-gluconate [periplasm]. 2-dehydro-3-deoxy-D-gluconate transport via diffusion (extracellular to periplasm), encoded by WP_016417956.1.
- Dihydroxyacetone [extracellular space] ⇌ Dihydroxyacetone [periplasm]. Dihydroxyacetone transport via diffusion (extracellular to periplasm), encoded by WP_016417956.1.
- Dimethyl sulfoxide [extracellular space] ⇌ Dimethyl sulfoxide [periplasm]. Dimethyl sulfoxide transport via diffusion (extracellular to periplasm), encoded by WP_016417956.1.
- Dimethyl sulfide [extracellular space] ⇌ Dimethyl sulfide [periplasm]. Dimethyl sulfide transport via diffusion (extracellular to periplasm), encoded by WP_016417956.1.
- Doxorubicin [extracellular space] ⇌ Doxorubicin [periplasm]. Doxorubicin transport via diffusion (extracellular to periplasm), encoded by WP_016417956.1.
- Ethanol [extracellular space] ⇌ Ethanol [periplasm]. Ethanol transport via diffusion (extracellular to periplasm), encoded by WP_016415056.1 or WP_016415591.1 or WP_016417956.1.
- Formaldehyde [extracellular space] ⇌ Formaldehyde [periplasm]. Formaldehyde transport via diffusion (extracellular to periplasm), encoded by WP_016417956.1.
- Fe2+ [extracellular space] ⇌ Fe2+ [periplasm]. Iron (II) transport via diffusion (extracellular to periplasm), encoded by WP_016415056.1 or WP_016415591.1 or WP_016417956.1.
- Fe3+ [extracellular space] ⇌ Fe3+ [periplasm]. Iron (III) transport via diffusion (extracellular to periplasm), encoded by WP_016415056.1 or WP_016415591.1 or WP_016417956.1.
- Formate [extracellular space] ⇌ Formate [periplasm]. Formate transport via diffusion (extracellular to periplasm), encoded by WP_016415056.1 or WP_016415591.1 or WP_016417956.1.
- D-Fructose [extracellular space] ⇌ D-Fructose [periplasm]. D-fructose transport via diffusion (extracellular to periplasm), encoded by WP_016417956.1.
- D-Fructuronate [extracellular space] ⇌ D-Fructuronate [periplasm]. D-fructuronate transport via diffusion (extracellular), encoded by WP_016417956.1.
- Fumarate [extracellular space] ⇌ Fumarate [periplasm]. Fumarate transport via diffusion (extracellular to periplasm), encoded by WP_016417956.1.
- Fusidic acid [extracellular space] ⇌ Fusidic acid [periplasm]. Fusidic acid transport via diffusion (extracellular to periplasm), encoded by WP_016417956.1.
- Sn-Glycero-3-phosphocholine [extracellular space] ⇌ Sn-Glycero-3-phosphocholine [periplasm]. Glycero-3-phosphocholine transport via diffusion (extracellular to periplasm), encoded by WP_016417956.1.
- Sn-Glycero-3-phosphoethanolamine [extracellular space] ⇌ Sn-Glycero-3-phosphoethanolamine [periplasm]. Glycero-3-phosphoethanolamine transport via diffusion (extracellular to periplasm), encoded by WP_016417956.1.
- Glycerophosphoglycerol [extracellular space] ⇌ Glycerophosphoglycerol [periplasm]. Glycerophoglycerol transport via diffusion (extracellular to periplasm), encoded by WP_016417956.1.
- Sn-Glycero-3-phospho-1-inositol [extracellular space] ⇌ Sn-Glycero-3-phospho-1-inositol [periplasm]. Glycero-3-phospho-1-inositol transport via diffusion (extracellular to periplasm), encoded by WP_016417956.1.
- Glycerophosphoserine [extracellular space] ⇌ Glycerophosphoserine [periplasm]. Glycerophosphserine transport via diffusion (extracellular to periplasm), encoded by WP_016417956.1.
- L-Galactonate [extracellular space] ⇌ L-Galactonate [periplasm]. L-galactonate transport via diffusion (extracellular to periplasm), encoded by WP_016417956.1.
- D-Galactonate [extracellular space] ⇌ D-Galactonate [periplasm]. D-galactonate transport via diffusion (extracellular to periplasm), encoded by WP_016417956.1.
- D-Galactarate [extracellular space] ⇌ D-Galactarate [periplasm]. D-galactarte transport via diffusion (extracellular to periplasm), encoded by WP_016417956.1.
- D-Gluconate [extracellular space] ⇌ D-Gluconate [periplasm]. D-gluconate transport via diffusion (extracellular to periplasm), encoded by WP_016417956.1.
- D-Glucarate [extracellular space] ⇌ D-Glucarate [periplasm]. D-glucarate transport via diffusion (extracellular to periplasm), encoded by WP_016417956.1.
- D-Glucose [extracellular space] ⇌ D-Glucose [periplasm]. Glucose transport via diffusion (extracellular to periplasm), encoded by WP_016417956.1.
- D-Glucuronate [extracellular space] ⇌ D-Glucuronate [periplasm]. D-glucuronat transport via diffusion (extracellular to periplasm), encoded by WP_016415056.1 or WP_016415591.1 or WP_016417956.1.
- L-Glutamine [extracellular space] ⇌ L-Glutamine [periplasm]. L-glutamine transport via diffusion (extracellular to periplasm), encoded by WP_016417956.1.
- L-Glutamate [extracellular space] ⇌ L-Glutamate [periplasm]. L-glutamate transport via diffusion (extracellular to periplasm), encoded by WP_016417956.1.
- Glycine betaine [extracellular space] ⇌ Glycine betaine [periplasm]. Glycine betaine transport via diffusion (extracellular to periplasm), encoded by WP_016417956.1.
- Glycerol 2-phosphate [extracellular space] ⇌ Glycerol 2-phosphate [periplasm]. Glycerol-2-phosphate transport via diffusion (extracellular to periplasm), encoded by WP_016417956.1.
- Glycerol 3-phosphate [extracellular space] ⇌ Glycerol 3-phosphate [periplasm]. Glycerol-3-phosphate transport via diffusion (extracellular to periplasm), encoded by WP_016417956.1.
- Glycolate [extracellular space] ⇌ Glycolate [periplasm]. Glycolate transport via diffusion (extracellular to periplasm), encoded by WP_016417956.1.
- Glycerol [extracellular space] ⇌ Glycerol [periplasm]. Glycerol transport via diffusion (extracellular to periplasm), encoded by WP_016415056.1 or WP_016415591.1 or WP_016417956.1.
- Glycine [extracellular space] ⇌ Glycine [periplasm]. Glycine transport via diffusion (extracellular to periplasm), encoded by WP_016417956.1.
- Reduced glutathione [extracellular space] ⇌ Reduced glutathione [periplasm]. Glutathione transport via diffusion (extracellular to periplasm), encoded by WP_016417956.1.
- Hydrogen peroxide [extracellular space] ⇌ Hydrogen peroxide [periplasm]. Hydrogen peroxide transport via diffusion (external), encoded by WP_016417956.1.
- H2O [extracellular space] ⇌ H2O [periplasm]. H2O transport via diffusion (extracellular to periplasm), encoded by WP_016415056.1 or WP_016415591.1 or WP_016417956.1 (can also be spontaneous).
- Hydrogen sulfide [extracellular space] ⇌ Hydrogen sulfide [periplasm]. H2s transport via diffusion (extracellular to periplasm), encoded by WP_016417956.1.
- H2 [extracellular space] ⇌ H2 [periplasm]. Hydrogen transport via diffusion (extracellular to periplasm), encoded by WP_016415056.1 or WP_016415591.1 or WP_016417956.1.
- L-Histidine [extracellular space] ⇌ L-Histidine [periplasm]. L-histidine transport via diffusion (extracellular to periplasm), encoded by WP_016417956.1.
- L-Homoserine [extracellular space] ⇌ L-Homoserine [periplasm]. L-homoserine transport via diffusion (extracellular to periplasm), encoded by WP_016417956.1.
- H+ [extracellular space] ⇌ H+ [periplasm]. Proton transport via diffusion (extracellular to periplasm), encoded by WP_016415056.1 or WP_016415591.1 or WP_016417956.1.
- Hexanoate (n-C6:0) [extracellular space] ⇌ Hexanoate (n-C6:0) [periplasm]. Hexanoate transport via diffusion (extracellular to periplasm), encoded by WP_016417956.1.
- Hypoxanthine [extracellular space] ⇌ Hypoxanthine [periplasm]. Hypoxanthine transport via diffusion (extracellular to periplasm), encoded by WP_016415056.1 or WP_016415591.1 or WP_016417956.1.
- L-Isoleucine [extracellular space] ⇌ L-Isoleucine [periplasm]. L-isoleucine transport via diffusion (extracellular to periplasm), encoded by WP_016415056.1 or WP_016415591.1 or WP_016417956.1.
- Indole [extracellular space] ⇌ Indole [periplasm]. Indole transport via diffusion (extracellular to periplasm), encoded by WP_016417956.1.
- Myo-Inositol [extracellular space] ⇌ Myo-Inositol [periplasm]. Inositol transport via diffusion (extracellular to periplasm), encoded by WP_016417956.1.
- Potassium [extracellular space] ⇌ Potassium [periplasm]. Potassium transport via diffusion (extracellular to periplasm), encoded by WP_016415056.1 or WP_016415591.1 or WP_016417956.1.
- L-alanine-L-glutamate [extracellular space] ⇌ L-alanine-L-glutamate [periplasm]. L-alanyl-L-glutamate transport via diffusion (extracellular to periplasm), encoded by WP_016417956.1.
- Lactose [extracellular space] ⇌ Lactose [periplasm]. Lactose transport via diffusion (extracellular to periplasm), encoded by WP_016417956.1.
- L-Leucine [extracellular space] ⇌ L-Leucine [periplasm]. L-leucine transport via diffusion (extracellular to periplasm), encoded by WP_016415056.1 or WP_016415591.1 or WP_016417956.1.
- L-Lactate [extracellular space] ⇌ L-Lactate [periplasm]. L-lactate transport via diffusion (extracellular to periplasm), encoded by WP_016417956.1.
- L-Lysine [extracellular space] ⇌ L-Lysine [periplasm]. L-lysine transport via diffusion (extracellular to periplasm), encoded by WP_016415056.1 or WP_016415591.1 or WP_016417956.1.
- D-Malate [extracellular space] ⇌ D-Malate [periplasm]. D-Malate transport via diffusion (extracellular to periplasm), encoded by WP_016417956.1.
- L-Malate [extracellular space] ⇌ L-Malate [periplasm]. Malate transport via diffusion (extracellular to periplasm), encoded by WP_016417956.1.
- Melibiose [extracellular space] ⇌ Melibiose [periplasm]. Melibiose transport via diffusion (extracellular to periplasm), encoded by WP_016417956.1.
- Methanol [extracellular space] ⇌ Methanol [periplasm]. Methanol transport via diffusion (extracellular to periplasm), encoded by WP_016415056.1 or WP_016415591.1 or WP_016417956.1.
- L-Methionine [extracellular space] ⇌ L-Methionine [periplasm]. L-methionine transport via diffusion (extracellular to periplasm), encoded by WP_016417956.1.
- Magnesium [extracellular space] ⇌ Magnesium [periplasm]. Magnesium (Mg+2) transport via diffusion (extracellular to periplasm), encoded by WP_016415056.1 or WP_016415591.1 or WP_016417956.1.
- Minocycline [extracellular space] ⇌ Minocycline [periplasm]. Minocycline transport via diffusion (extracellular to periplasm), encoded by WP_016417956.1.
- Mn2+ [extracellular space] ⇌ Mn2+ [periplasm]. Manganese (Mn+2) transport via diffusion (extracellular to periplasm), encoded by WP_016415056.1 or WP_016415591.1 or WP_016417956.1.
- Molybdate [extracellular space] ⇌ Molybdate [periplasm]. Molybdate transport via diffusion (extracellular to periplasm), encoded by WP_016415056.1 or WP_016415591.1 or WP_016417956.1.
- Nitrous oxide [extracellular space] ⇌ Nitrous oxide [periplasm]. Nitrious oxide transport via diffusion (extracellular to periplasm), encoded by WP_016417956.1.
- Nicotinate [extracellular space] ⇌ Nicotinate [periplasm]. Nicotinic acid transport via diffusion (extracellular to periplasm), encoded by WP_016417956.1.
- Sodium [extracellular space] ⇌ Sodium [periplasm]. Sodium transport via diffusion (extracellular to periplasm), encoded by WP_016415056.1 or WP_016415591.1 or WP_016417956.1.
- Ammonium [extracellular space] ⇌ Ammonium [periplasm]. Ammonia transport via diffusion (extracellular to periplasm), encoded by WP_016415056.1 or WP_016415591.1 or WP_016417956.1 (can also be spontaneous).
- Nickel [extracellular space] ⇌ Nickel [periplasm]. Nickel transport via diffusion (extracellular to periplasm), encoded by WP_016415056.1 or WP_016415591.1 or WP_016417956.1.
- NMN [extracellular space] ⇌ NMN [periplasm]. NMN transport via diffusion (extracellular to periplasm), encoded by WP_016417956.1.
- Nitrite [extracellular space] ⇌ Nitrite [periplasm]. Nitrite transport via diffusion (extracellular to periplasm), encoded by WP_016415056.1 or WP_016415591.1 or WP_016417956.1.
- Nitrate [extracellular space] ⇌ Nitrate [periplasm]. Nitrate transport via diffusion (extracellular to periplasm), encoded by WP_016415056.1 or WP_016415591.1 or WP_016417956.1.
- Nitric oxide [extracellular space] ⇌ Nitric oxide [periplasm]. Nitric oxide transport via diffusion (extracellular to periplasm), encoded by WP_016417956.1.
- O2 [extracellular space] ⇌ O2 [periplasm]. Oxygen transport via diffusion (extracellular to periplasm), encoded by WP_016417956.1.
- Octanoate (n-C8:0) [extracellular space] ⇌ Octanoate (n-C8:0) [periplasm]. Octanoate transport via diffusion (extracellular to periplasm), encoded by WP_016417956.1.
- Ornithine [extracellular space] ⇌ Ornithine [periplasm]. Ornithine transport via diffusion (extracellular to periplasm), encoded by WP_016417956.1.
- Phenylacetaldehyde [extracellular space] ⇌ Phenylacetaldehyde [periplasm]. Phenethylacetaldehyde transport via diffusion (extracellular to periplasm), encoded by WP_016417956.1.
- Phosphate [extracellular space] ⇌ Phosphate [periplasm]. Phosphate transport via diffusion (extracellular to periplasm), encoded by WP_016415056.1 or WP_016415591.1 or WP_016417956.1.
- (R)-Pantothenate [extracellular space] ⇌ (R)-Pantothenate [periplasm]. Pantothenate transport via diffusion (extracellular to periplasm), encoded by WP_016417956.1.
- Propionate (n-C3:0) [extracellular space] ⇌ Propionate (n-C3:0) [periplasm]. Propionate transport via diffusion, encoded by WP_016415056.1 or WP_016415591.1 or WP_016417956.1.
- L-Prolinylglycine [extracellular space] ⇌ L-Prolinylglycine [periplasm]. L-Prolinylglycine transport via diffusion (extracellular to periplasm), encoded by WP_016417956.1.
- L-Proline [extracellular space] ⇌ L-Proline [periplasm]. L-proline transport via diffusion (extracellular to periplasm), encoded by WP_016417956.1.
- Putrescine [extracellular space] ⇌ Putrescine [periplasm]. Putrescine transport via diffusion (extracellular to periplasm), encoded by WP_016417956.1.
- Pyridoxamine [extracellular space] ⇌ Pyridoxamine [periplasm]. Pyridoxamine transport via diffusion (extracellular), encoded by WP_016417956.1.
- Pyridoxine [extracellular space] ⇌ Pyridoxine [periplasm]. Pyridoxine transport via diffusion (extracellular), encoded by WP_016417956.1.
- Pyruvate [extracellular space] ⇌ Pyruvate [periplasm]. Pyruvate transport via diffusion (extracellular to periplasm), encoded by WP_016415056.1 or WP_016415591.1 or WP_016417956.1.
- Quinate [extracellular space] ⇌ Quinate [periplasm]. Quinate transport via diffusion (extracellular to periplasm), encoded by WP_016417956.1.
- Raffinose [extracellular space] ⇌ Raffinose [periplasm]. Raffinose transport transport via diffusion extracellular to periplasm, encoded by WP_016417927.1 or WP_016417956.1.
- D-Ribose [extracellular space] ⇌ D-Ribose [periplasm]. Ribose transport via diffusion (extracellular to periplasm), encoded by WP_016417956.1.
- L-Serine [extracellular space] ⇌ L-Serine [periplasm]. L-serine transport via diffusion (extracellular to periplasm), encoded by WP_016417956.1.
- Sulfite [extracellular space] ⇌ Sulfite [periplasm]. Sulfite transport via diffusion (extracellular to periplasm), encoded by WP_016415056.1 or WP_016415591.1 or WP_016417956.1.
- Sulfate [extracellular space] ⇌ Sulfate [periplasm]. Sulfate transport via diffusion (extracellular to periplasm), encoded by WP_016415056.1 or WP_016415591.1 or WP_016417956.1.
- Spermidine [extracellular space] ⇌ Spermidine [periplasm]. Spermidine transport via diffusion (extracellular to periplasm), encoded by WP_016417956.1.
- Succinate [extracellular space] ⇌ Succinate [periplasm]. Succinate transport via diffusion (extracellular to periplasm), encoded by WP_016417956.1.
- Sucrose [extracellular space] ⇌ Sucrose [periplasm]. Sucrose transport transport via diffusion (extracellular to periplasm), encoded by WP_016415873.1 or WP_016417956.1.
- Sucrose [periplasm] → Sucrose [cytosol]. Sucrose transport via permease, no gene assigned.
- D-tartrate [extracellular space] ⇌ D-tartrate [periplasm]. D-tartrate transport via diffusion (extracellular to periplasm), encoded by WP_016417956.1.
- Tetrathionate [extracellular space] ⇌ Tetrathionate [periplasm]. Tetrathionate transport via diffusion extracellular to periplasm, encoded by WP_016417956.1.
- Thymidine [extracellular space] ⇌ Thymidine [periplasm]. Thymidine transport via diffusion (extracellular to periplasm), encoded by WP_016417956.1.
- L-Threonine [extracellular space] ⇌ L-Threonine [periplasm]. L-threonine transport via diffusion (extracellular to periplasm), encoded by WP_016417956.1.
- Trimethylamine N-oxide [extracellular space] ⇌ Trimethylamine N-oxide [periplasm]. Trimethylamine N-oxide transport via diffusion (extracellular to periplasm), encoded by WP_016417956.1.
- Trimethylamine [extracellular space] ⇌ Trimethylamine [periplasm]. Trimethylamine transport via diffusion (extracellular to periplasm), encoded by WP_016417956.1.
- Trehalose [extracellular space] ⇌ Trehalose [periplasm]. Trehalose transport via diffusion (extracellular to periplasm), encoded by WP_016417956.1.
- Thiosulfate [extracellular space] ⇌ Thiosulfate [periplasm]. Thiosulfate transport via diffusion (extracellular to periplasm), encoded by WP_016415056.1 or WP_016415591.1 or WP_016417956.1.
- Tetracycline [extracellular space] ⇌ Tetracycline [periplasm]. Tetracycline transport via diffusion (extracellular to periplasm), encoded by WP_016417956.1.
- Tyramine [extracellular space] ⇌ Tyramine [periplasm]. Tyramine transport via diffusion (extracellular to periplasm), encoded by WP_016417956.1.
- L-Tyrosine [extracellular space] ⇌ L-Tyrosine [periplasm]. L-tyrosine transport via diffusion (extracellular to periplasm), encoded by WP_016417956.1.
- UDP-N-acetyl-D-galactosamine [extracellular space] ⇌ UDP-N-acetyl-D-galactosamine [periplasm]. UDP-N-acetyl-D-galactosamine transport via diffusion (extracellular to periplasm), encoded by WP_016417956.1.
- UMP [extracellular space] ⇌ UMP [periplasm]. UMP transport via diffusion (extracellular to periplasm), encoded by WP_016417956.1.
- Urea [extracellular space] ⇌ Urea [periplasm]. Urea transport via diffusion (extracellular to periplasm), encoded by WP_016417956.1.
- L-Valine [extracellular space] ⇌ L-Valine [periplasm]. L-valine transport via diffusion (extracellular to periplasm), encoded by WP_016415056.1 or WP_016415591.1 or WP_016417956.1.
- Xanthine [extracellular space] ⇌ Xanthine [periplasm]. Xanthine transport via diffusion (extracellular to periplasm), encoded by WP_016417956.1.
- Xanthosine [extracellular space] ⇌ Xanthosine [periplasm]. Xanthosine transport via diffusion (extracellular to periplasm), encoded by WP_016417956.1.
- D-Xylose [extracellular space] ⇌ D-Xylose [periplasm]. D-xylose transport via diffusion (extracellular to periplasm), encoded by WP_016417956.1.
- L-Xylulose [extracellular space] ⇌ L-Xylulose [periplasm]. L-xylulose transport via diffusion (extracellular to periplasm), encoded by WP_016417956.1.
- Zinc [extracellular space] ⇌ Zinc [periplasm]. Zinc (Zn+2) transport via diffusion (extracellular to periplasm), encoded by WP_016415056.1 or WP_016415591.1 or WP_016417956.1.

Genes: WP_016417927.1, WP_016417956.1, WP_016415056.1, WP_016415591.1, WP_016415873.1

Subsystem: Transport, Outer Membrane Porin